Organism: Ketobacter alkanivorans GI5, genome GCF_002863865.1 (Gammaproteobacteria); 6 of 8 orthologous groups of one pathway present.

- MET3, Sulfate adenylyltransferase small subunit (COG2046; EC 2.7.7.4): Kalk_RS17310 (WP_101895445.1, 405 aa)
  sulfate + ATP + H(+) = adenosine 5'-phosphosulfate + diphosphate
- CysC, Adenylylsulfate kinase (COG0529; EC 2.7.1.25): Kalk_RS15035 (WP_101895028.1, 206 aa)
  adenosine 5'-phosphosulfate + ATP = 3'-phosphoadenylyl sulfate + ADP + H(+)
- CysH, Phosphoadenylyl sulfate (PAPS) reductase (COG0175; EC 1.8.4.8): Kalk_RS01280 (WP_101892487.1, 244 aa)
  [thioredoxin]-disulfide + sulfite + adenosine 3',5'-bisphosphate + 2 H(+) = [thioredoxin]-dithiol + 3'-phosphoadenylyl sulfate
- CysI, Sulfite reductase beta subunit (hemoprotein) (COG0155; EC 1.8.1.2): Kalk_RS01350 (WP_101892500.1, 550 aa)
  hydrogen sulfide + 3 NADP(+) + 3 H2O = sulfite + 3 NADPH + 4 H(+)
- CysE, Serine acetyltransferase (COG1045; EC 2.3.1.30): Kalk_RS05485 (WP_101893248.1, 264 aa)
  L-serine + acetyl-CoA = O-acetyl-L-serine + CoA
- CysK, Cysteine synthase (COG0031; EC 2.5.1.47): Kalk_RS04810 (WP_101893119.1, 297 aa), Kalk_RS20555 (WP_101896042.1, 322 aa)
  O-acetyl-L-serine + hydrogen sulfide = L-cysteine + acetate
Not found in this genome: CysN (COG2895), CysJ (COG0369)

Pathway or system: Cysteine biosynthesis.
